Amino acid metabolism > degradation > lysine
Chara braunii, MapMan bin assignment (PLAZA 5.0)

Identifier: 4.2.4
Parent bin: Amino acid metabolism > degradation
Child terms with annotated genes: Amino acid metabolism > degradation > lysine > D-2-hydroxyglutarate dehydrogenase (1)

Amino acid metabolism > degradation > lysine > D-2-hydroxyglutarate dehydrogenase (1):
CBR_g3549
